# Cell division > cytokinesis > phragmoplast disassembly > NACK-PQR signalling pathway > MAPK-kinase (NQK/ANQ)

Organism: Solanum lycopersicum
Source: MapMan bin assignment (MapMan store resource 539)

Genes assigned to this bin (2):
- mek1 (MAP kinase kinase)
- MKK3 (MAPKK)

Identifier: 13.4.4.1.3
Parent bin: Cell division > cytokinesis > phragmoplast disassembly > NACK-PQR signalling pathway
